A KEGG organism pathway
Organism: Mycobacterium vicinigordonae (Prokaryotes > Bacteria > Actinomycetota > Mycobacterium)
Genes are placed on KEGG's reference pathway by orthology. The organism may not use every step.

Reaction sequence 1 (genes listed for only part of it):
Step 1: Phosphoenolpyruvate + D-Erythrose 4-phosphate => 2-Dehydro-3-deoxy-D-arabino-heptonate 7-phosphate. Phosphoenolpyruvate + D-Erythrose 4-phosphate + H2O <=> 2-Dehydro-3-deoxy-D-arabino-heptonate 7-phosphate + Orthophosphate (R01826, EC 2.5.1.54). Catalysed by 3-deoxy-7-phosphoheptulonate synthase: H0P51_16905.
Step 2: 2-Dehydro-3-deoxy-D-arabino-heptonate 7-phosphate => 3-Dehydroquinate. 2-Dehydro-3-deoxy-D-arabino-heptonate 7-phosphate <=> 3-Dehydroquinate + Orthophosphate (R03083, EC 4.2.3.4). Catalysed by 3-dehydroquinate synthase: H0P51_11790.
Step 3: 3-Dehydroquinate <=> 3-Dehydroshikimate. 3-Dehydroquinate <=> 3-Dehydroshikimate + H2O (R03084, EC 4.2.1.10). Catalysed by 3-dehydroquinate dehydratase II: aroQ (H0P51_11795).
Step 4: 3-Dehydroshikimate <=> Shikimate. Reaction R02413. No gene is listed for this step.
Step 5: Shikimate => Shikimate 3-phosphate. ATP + Shikimate <=> ADP + Shikimate 3-phosphate (R02412, EC 2.7.1.71). Catalysed by shikimate kinase: H0P51_11785.
Step 6: Shikimate 3-phosphate <=> 5-O-(1-Carboxyvinyl)-3-phosphoshikimate. Phosphoenolpyruvate + Shikimate 3-phosphate <=> Orthophosphate + 5-O-(1-Carboxyvinyl)-3-phosphoshikimate (R03460, EC 2.5.1.19). Catalysed by 3-phosphoshikimate 1-carboxyvinyltransferase: aroA (H0P51_06530).
Step 7: 5-O-(1-Carboxyvinyl)-3-phosphoshikimate => Chorismate. 5-O-(1-Carboxyvinyl)-3-phosphoshikimate <=> Chorismate + Orthophosphate (R01714, EC 4.2.3.5). Catalysed by chorismate synthase: aroC (H0P51_11780).

Reaction sequence 2 (genes listed for only part of it):
Step 1: Chorismate => Anthranilate. Chorismate + Ammonia <=> Anthranilate + Pyruvate + H2O (R00985, EC 4.1.3.27). Catalysed by anthranilate synthase component I: H0P51_13030. Alternatively: Chorismate + L-Glutamine <=> Anthranilate + Pyruvate + L-Glutamate (R00986, EC 4.1.3.27). Catalysed by anthranilate synthase component I: H0P51_13030.
Step 2: Anthranilate <=> N-(5-Phospho-D-ribosyl)anthranilate. Reaction R01073. No gene is listed for this step.
Step 3: N-(5-Phospho-D-ribosyl)anthranilate <=> 1-(2-Carboxyphenylamino)-1-deoxy-D-ribulose 5-phosphate (R03509, EC 5.3.1.24). Catalysed by phosphoribosyl isomerase A: priA (H0P51_12995).
Step 4: 1-(2-Carboxyphenylamino)-1-deoxy-D-ribulose 5-phosphate <=> Indoleglycerol phosphate. 1-(2-Carboxyphenylamino)-1-deoxy-D-ribulose 5-phosphate <=> Indoleglycerol phosphate + CO2 + H2O (R03508, EC 4.1.1.48). Catalysed by indole-3-glycerol phosphate synthase: trpC (H0P51_13040).
Step 5: Indoleglycerol phosphate <=> L-Tryptophan. L-Serine + Indoleglycerol phosphate <=> L-Tryptophan + D-Glyceraldehyde 3-phosphate + H2O (R02722, EC 4.2.1.20). Catalysed by tryptophan synthase alpha chain: H0P51_13050; tryptophan synthase beta chain: trpB (H0P51_13045).

Reaction sequence 3:
Step 1: Chorismate <=> Prephenate (R01715, EC 5.4.99.5). Catalysed by chorismate mutase: H0P51_15055, H0P51_23395.
Step 2: Prephenate => Phenylpyruvate. Prephenate <=> Phenylpyruvate + H2O + CO2 (R01373, EC 4.2.1.51). Catalysed by prephenate dehydratase: pheA (H0P51_27595).
Step 3: Phenylpyruvate <=> L-Phenylalanine. L-Phenylalanine + 2-Oxoglutarate <=> Phenylpyruvate + L-Glutamate (R00694, EC 2.6.1.9). Catalysed by histidinol-phosphate aminotransferase: H0P51_03590, H0P51_12980, H0P51_17215, H0P51_27235.

Reaction sequence 4:
Step 1: Chorismate <=> Prephenate. Reaction R01715 (H0P51_15055, H0P51_23395), as in step 1 of reaction sequence 3.
Step 2: Prephenate <=> 3-(4-Hydroxyphenyl)pyruvate. Prephenate + NAD+ <=> 3-(4-Hydroxyphenyl)pyruvate + CO2 + NADH + H+ (R01728, EC 1.3.1.12). Catalysed by prephenate dehydrogenase: H0P51_27110.
Step 3: 3-(4-Hydroxyphenyl)pyruvate <=> L-Tyrosine. L-Tyrosine + 2-Oxoglutarate <=> 3-(4-Hydroxyphenyl)pyruvate + L-Glutamate (R00734, EC 2.6.1.9). Catalysed by histidinol-phosphate aminotransferase: H0P51_03590, H0P51_12980, H0P51_17215, H0P51_27235.

Further reactions:
- L-Arogenate => L-Phenylalanine. L-Arogenate <=> L-Phenylalanine + H2O + CO2 (R00691, EC 4.2.1.51). Catalysed by prephenate dehydratase: pheA.
- Indoleglycerol phosphate <=> Indole. Indoleglycerol phosphate <=> Indole + D-Glyceraldehyde 3-phosphate (R02340, EC 4.2.1.20). Catalysed by tryptophan synthase alpha chain: H0P51_13050; tryptophan synthase beta chain: trpB.
- Indole => L-Tryptophan. L-Serine + Indole <=> L-Tryptophan + H2O (R00674, EC 4.2.1.20). Catalysed by tryptophan synthase alpha chain: H0P51_13050; tryptophan synthase beta chain: trpB.

The pathway described above: Phenylalanine, tyrosine and tryptophan biosynthesis - Mycobacterium vicinigordonae
KEGG pathway mgor00400
Class: Metabolism > Amino acid metabolism
